# RNA processing > RNA modification > thiolation > CTU1-URM1 pathway

Organism: Populus trichocarpa
Source: MapMan bin assignment (PLAZA 5.0)

RNA processing > RNA modification > thiolation > CTU1-URM1 pathway > mercaptopyruvate sulfurtransferase (MST/RDH) (2):
LOC7456324 Potri.005G095300

RNA processing > RNA modification > thiolation > CTU1-URM1 pathway > sulfur carrier protein (URM1) (1):
LOC7496938

RNA processing > RNA modification > thiolation > CTU1-URM1 pathway > adenylyltransferase (CNX5) (1):
- LOC7470804 (adenylyltransferase and sulfurtransferase MOCS3)

RNA processing > RNA modification > thiolation > CTU1-URM1 pathway > CTU1-CTU2 tRNA thiouridylase complex (2):
- LOC7473621 (cytoplasmic tRNA 2-thiolation protein 2)
- LOC7477123 (cytoplasmic tRNA 2-thiolation protein 1)

Identifier: 16.5.5.1
Parent bin: RNA processing > RNA modification > thiolation
Child terms with annotated genes: RNA processing > RNA modification > thiolation > CTU1-URM1 pathway > mercaptopyruvate sulfurtransferase (MST/RDH) (2); RNA processing > RNA modification > thiolation > CTU1-URM1 pathway > sulfur carrier protein (URM1) (1); RNA processing > RNA modification > thiolation > CTU1-URM1 pathway > adenylyltransferase (CNX5) (1); RNA processing > RNA modification > thiolation > CTU1-URM1 pathway > CTU1-CTU2 tRNA thiouridylase complex (2)
